# Mtfr1l
Organism: Mus musculus (translated from human by orthology)
Evidence: text mining, prediction, high-throughput screens or automatic expansion of pathway diagrams; not curated as such by hand
Identifier: Q9CWE0
Protein name: Mitochondrial fission regulator 1-like

Text-mined or predicted regulation:
- E2f4 (Transcription factor E2F4) regulates transcription of Mtfr1l [PAZAR, DoRothEA confidence D; PMID 21247883]
- Transcription factors without a cited paper, each regulates transcription of Mtfr1l: Ctcf, Egr1, Ets1, Hnf4a [PAZAR, DoRothEA confidence D]; Ep300 [ENCODE-distal]; Mynn [ReMap, DoRothEA confidence D]; Zbtb33 [HOCOMOCO, JASPAR, ReMap, DoRothEA confidence C]